CTP biosynthesis via de novo pathway in Stutzerimonas zhaodongensis

Class: Pyrimidine metabolism. Proteins placed by automatic annotation (unreviewed entries).

Sub-pathway: UDP from UMP (UMPK route)
Step 1 of 1: UMP kinase (EC 2.7.4.22). Genes: pyrH (EA797_11145, A0A3M2HR50)
  UMP + ATP = UDP + ADP [RHEA:24400]

Sub-pathway: CTP from UDP
Step 2 of 2: CTP synthase (glutamine hydrolyzing) (EC 6.3.4.2). Genes: pyrG (EA797_11065, A0A3M2HNY6)
  UTP + L-glutamine + ATP + H2O = CTP + L-glutamate + ADP + phosphate + 2 H(+) [RHEA:26426]
  UTP + NH4(+) + ATP = CTP + ADP + phosphate + 2 H(+) [RHEA:16597]
  L-glutamine + H2O = L-glutamate + NH4(+) [RHEA:15889]
